# Segawa syndrome pathway

Organism: Heterocephalus glaber
Source: Rat Genome Database Pathway Ontology annotations
Evidence codes: ISO sequence orthology

A movement disorder caused by defects in the tyrosine hydroxylase enzyme that converts tyrosine to L-DOPA, the precursor of dopamine in the dopamine biosynthetic pathway of the other two catecholamines downstream of it, norepinephrine and epinephrine.

Genes annotated directly: ISO from SMPDB (6):
Gch1, Gchfr, Qdpr, Dhfr, Spr, Pts

Identifier: PW:0001612
Parent terms: is a movement disorder pathway
